MapMan bin: RNA processing > pre-mRNA splicing > U2-type-intron-specific major spliceosome > U2 small nuclear ribonucleoprotein particle (snRNP) > splicing factor 3A complex > component SF3A3
Species: Allium sativum
Database: MapMan bin assignment (PLAZA 5.0)
Identifier: 16.2.1.2.3.3
Parent bin: RNA processing > pre-mRNA splicing > U2-type-intron-specific major spliceosome > U2 small nuclear ribonucleoprotein particle (snRNP) > splicing factor 3A complex

Genes assigned to this bin (1):
- Asa5G04014
